Methylglyoxal degradation in Centropus bengalensis

Class: Secondary metabolite metabolism. Proteins placed by automatic annotation (unreviewed entries).

Sub-pathway: (R)-lactate from methylglyoxal
Step 1 of 2: lactoylglutathione lyase (EC 4.4.1.5). Genes: Glo1 (CENBEN_R12378, A0A852LQN3)
  (R)-S-lactoylglutathione = methylglyoxal + glutathione [RHEA:19069]
